Organism: Brassica rapa
Source: MapMan bin assignment (PLAZA 5.0)

Genes assigned to this bin (1):
- BraA06t23501Z

MapMan bin: Protein homeostasis > ubiquitin-proteasome system > ubiquitin-fold protein deconjugation > ubiquitin deconjugation > OTU deubiquitinase activities > deubiquitinase (OTU2)
Identifier: 19.2.3.1.2.2
Parent bin: Protein homeostasis > ubiquitin-proteasome system > ubiquitin-fold protein deconjugation > ubiquitin deconjugation > OTU deubiquitinase activities
